Organism: Rosa chinensis
Source: RchinensisCyc enzyme list, placed on PMN pathways by enzyme name (computationally predicted pathway/genome database)

Reaction steps:
1. 5 H+ [in] + NADH [in] + a ubiquinone <=> 4 H+ [out] + NAD+ [in] + a ubiquinol (EC 7.1.1.2; location: inner membrane (sensu Gram-negative Bacteria))
   enzyme: NADH:ubiquinone oxidoreductase (H+-transporting), encoded by RcHm_v2.0_Chr5g0045641, RcHm_v2.0_Chr5g0046361, RcHm_v2.0_Chr4g0445601, RcHm_v2.0_Chr1g0378851, RcHm_v2.0_Chr6g0286481, RcHm_v2.0_Chr5g0051091, RcHm_v2.0_Chr5g0051111, RcHm_v2.0_Chr5g0000881, RcHm_v2.0_Chr2g0118391, RcHm_v2.0_Chr2g0118411, RcHm_v2.0_Chr5g0057691, RcHm_v2.0_Chr6g0290101, RcHm_v2.0_Chr1g0384091, RcHm_v2.0_Chr5g0017191, RcHm_v2.0_Chr5g0017201, RcHm_v2.0_Chr5g0017231, RcHm_v2.0_CPg0501741, RcHm_v2.0_Chr6g0293601, RcHm_v2.0_Chr3g0459881, RcHm_v2.0_CPg0501751, RcHm_v2.0_Chr6g0293611, RcHm_v2.0_CPg0501771, RcHm_v2.0_Chr6g0293941, RcHm_v2.0_CPg0502161, RcHm_v2.0_CPg0502171, RcHm_v2.0_CPg0502641, RcHm_v2.0_CPg0502661, RcHm_v2.0_CPg0502671, RcHm_v2.0_CPg0502741, RcHm_v2.0_CPg0502751, RcHm_v2.0_CPg0502761, RcHm_v2.0_CPg0502791, RcHm_v2.0_CPg0502801, RcHm_v2.0_CPg0502811, RcHm_v2.0_Chr5g0021751, RcHm_v2.0_Chr5g0071351, RcHm_v2.0_Chr7g0222141, RcHm_v2.0_Chr3g0470801, RcHm_v2.0_Chr5g0043021, RcHm_v2.0_Chr5g0043051, RcHm_v2.0_Chr2g0134501, RcHm_v2.0_Chr3g0475351, RcHm_v2.0_Chr6g0301331, RcHm_v2.0_Chr3g0480781, RcHm_v2.0_Chr7g0185431, RcHm_v2.0_Chr3g0485141, RcHm_v2.0_Chr1g0325161, RcHm_v2.0_Chr1g0325181, RcHm_v2.0_Chr1g0325221, RcHm_v2.0_Chr6g0256751, RcHm_v2.0_Chr1g0325871, RcHm_v2.0_Chr1g0325941, RcHm_v2.0_Chr6g0257991, RcHm_v2.0_Chr7g0189861, RcHm_v2.0_Chr3g0491991, RcHm_v2.0_Chr4g0390051, RcHm_v2.0_Chr6g0309771, RcHm_v2.0_Chr6g0310641, RcHm_v2.0_Chr1g0331731, RcHm_v2.0_Chr2g0101001, RcHm_v2.0_Chr4g0396561, RcHm_v2.0_Chr4g0397991, RcHm_v2.0_MTg0498181, RcHm_v2.0_MTg0498221, RcHm_v2.0_MTg0498261, RcHm_v2.0_Chr1g0362161, RcHm_v2.0_MTg0498341, RcHm_v2.0_MTg0498381, RcHm_v2.0_MTg0498491, RcHm_v2.0_MTg0498511, RcHm_v2.0_MTg0498651, RcHm_v2.0_MTg0498681, RcHm_v2.0_MTg0498711, RcHm_v2.0_MTg0498831, RcHm_v2.0_MTg0498881, RcHm_v2.0_MTg0498991, RcHm_v2.0_MTg0499151, RcHm_v2.0_MTg0499241, RcHm_v2.0_Chr2g0108251, RcHm_v2.0_Chr4g0430261, RcHm_v2.0_Chr4g0430891, RcHm_v2.0_Chr2g0113531, RcHm_v2.0_Chr4g0438011
   enzyme: NADH:ubiquinone oxidoreductase, encoded by RcHm_v2.0_Chr2g0171021, RcHm_v2.0_Chr5g0048121, RcHm_v2.0_Chr5g0006291, RcHm_v2.0_Chr5g0006761, RcHm_v2.0_Chr7g0215551, RcHm_v2.0_Chr5g0070091, RcHm_v2.0_Chr7g0225061, RcHm_v2.0_Chr2g0134111, RcHm_v2.0_Chr1g0349501, RcHm_v2.0_Chr4g0402101, RcHm_v2.0_Chr7g0202111, RcHm_v2.0_Chr2g0161871, RcHm_v2.0_Chr2g0161881
2. 2 ubiquinol + dioxygen [in] => 2 ubiquinone + 2 H2O [in] (EC 1.10.3.11)
   enzyme: ubiquinol:oxygen oxidoreductase, encoded by RcHm_v2.0_Chr5g0001781, RcHm_v2.0_Chr7g0213861, RcHm_v2.0_Chr7g0213931, RcHm_v2.0_Chr5g0070851, RcHm_v2.0_Chr4g0397091, RcHm_v2.0_Chr4g0397111
3. a ubiquinone + succinate [in] => a ubiquinol + fumarate [in] (EC 1.3.5.1; location: inner membrane (sensu Gram-negative Bacteria))
   enzyme: succinate:quinone oxidoreductase, encoded by RcHm_v2.0_Chr5g0049161, RcHm_v2.0_Chr7g0230441, RcHm_v2.0_Chr7g0179591

Genes (105): RcHm_v2.0_Chr5g0045641, RcHm_v2.0_Chr5g0046361, RcHm_v2.0_Chr2g0171021, RcHm_v2.0_Chr5g0048121, RcHm_v2.0_Chr4g0445601, RcHm_v2.0_Chr1g0378851, RcHm_v2.0_Chr6g0286481, RcHm_v2.0_Chr5g0051091, RcHm_v2.0_Chr5g0051111, RcHm_v2.0_Chr5g0000881, RcHm_v2.0_Chr2g0118391, RcHm_v2.0_Chr2g0118411, RcHm_v2.0_Chr5g0006291, RcHm_v2.0_Chr5g0006761, RcHm_v2.0_Chr5g0057691, RcHm_v2.0_Chr7g0215551, RcHm_v2.0_Chr6g0290101, RcHm_v2.0_Chr1g0384091, RcHm_v2.0_Chr5g0017191, RcHm_v2.0_Chr5g0017201, RcHm_v2.0_Chr5g0017231, RcHm_v2.0_CPg0501741, RcHm_v2.0_Chr6g0293601, RcHm_v2.0_Chr3g0459881, RcHm_v2.0_CPg0501751, RcHm_v2.0_Chr6g0293611, RcHm_v2.0_CPg0501771, RcHm_v2.0_Chr6g0293941, RcHm_v2.0_CPg0502161, RcHm_v2.0_CPg0502171, RcHm_v2.0_CPg0502641, RcHm_v2.0_CPg0502661, RcHm_v2.0_CPg0502671, RcHm_v2.0_CPg0502741, RcHm_v2.0_Chr5g0070091, RcHm_v2.0_CPg0502751, RcHm_v2.0_CPg0502761, RcHm_v2.0_CPg0502791, RcHm_v2.0_CPg0502801, RcHm_v2.0_CPg0502811, RcHm_v2.0_Chr5g0021751, RcHm_v2.0_Chr5g0071351, RcHm_v2.0_Chr7g0222141, RcHm_v2.0_Chr3g0470801, RcHm_v2.0_Chr7g0225061, RcHm_v2.0_Chr5g0043021, RcHm_v2.0_Chr5g0043051, RcHm_v2.0_Chr2g0134111, RcHm_v2.0_Chr2g0134501, RcHm_v2.0_Chr3g0475351, RcHm_v2.0_Chr6g0301331, RcHm_v2.0_Chr3g0480781, RcHm_v2.0_Chr1g0349501, RcHm_v2.0_Chr7g0185431, RcHm_v2.0_Chr3g0485141, RcHm_v2.0_Chr1g0325161, RcHm_v2.0_Chr1g0325181, RcHm_v2.0_Chr1g0325221, RcHm_v2.0_Chr6g0256751, RcHm_v2.0_Chr1g0325871, RcHm_v2.0_Chr1g0325941, RcHm_v2.0_Chr6g0257991, RcHm_v2.0_Chr7g0189861, RcHm_v2.0_Chr3g0491991, RcHm_v2.0_Chr4g0390051, RcHm_v2.0_Chr6g0309771, RcHm_v2.0_Chr6g0310641, RcHm_v2.0_Chr1g0331731, RcHm_v2.0_Chr2g0101001, RcHm_v2.0_Chr4g0396561, RcHm_v2.0_Chr4g0397991, RcHm_v2.0_Chr4g0402101, RcHm_v2.0_MTg0498181, RcHm_v2.0_MTg0498221, RcHm_v2.0_MTg0498261, RcHm_v2.0_Chr1g0362161, RcHm_v2.0_MTg0498341, RcHm_v2.0_MTg0498381, RcHm_v2.0_MTg0498491, RcHm_v2.0_MTg0498511, RcHm_v2.0_MTg0498651, RcHm_v2.0_MTg0498681, RcHm_v2.0_MTg0498711, RcHm_v2.0_MTg0498831, RcHm_v2.0_MTg0498881, RcHm_v2.0_MTg0498991, RcHm_v2.0_MTg0499151, RcHm_v2.0_MTg0499241, RcHm_v2.0_Chr2g0108251, RcHm_v2.0_Chr4g0430261, RcHm_v2.0_Chr4g0430891, RcHm_v2.0_Chr7g0202111, RcHm_v2.0_Chr2g0161871, RcHm_v2.0_Chr2g0161881, RcHm_v2.0_Chr2g0113531, RcHm_v2.0_Chr4g0438011, RcHm_v2.0_Chr5g0001781, RcHm_v2.0_Chr7g0213861, RcHm_v2.0_Chr7g0213931, RcHm_v2.0_Chr5g0070851, RcHm_v2.0_Chr4g0397091, RcHm_v2.0_Chr4g0397111, RcHm_v2.0_Chr5g0049161, RcHm_v2.0_Chr7g0230441, RcHm_v2.0_Chr7g0179591

This is the pathway aerobic respiration III (alternative oxidase pathway)

Identifier: PWY-4302
Synonyms: aerobic respiration -- electron donor III; alternative oxidase pathway
Pathway class: Aerobic Respiration; Electron Transfer Chains
Evidence in the reference record: computational

Summary (from the reference record of this pathway):
The alternative terminal oxidase pathway is found in the mitochondrial respiratory chain of plants (also known as the electron transport chain, or ETC), as well as some fungi and protists [PMID 9349280, 9426242, 12228600, 10981696, 11405094], but is absent from animal mitochondria. Unlike the cytochrome respiratory pathway (see aerobic respiration I (cytochrome c)), the alternative pathway is not coupled to synthesis of ATP and is not inhibited by cyanide. It is however inhibited by substituted hydroxamic acids such as salicylhydroxamic acid (SHAM) and n-propyl-gallate. Alternative oxidase (AOX) activity was first described as oxygen consumption in the presence of cyanide from the study of lily pollen and was later found in high levels in the thermogenic inflorescences of the unusual group of plants belonging to the family Araceae. In this family AOX allows rapid, uncoupled respiration, leading to a characteristic heating of the inflorescence. This process, also known as thermogenesis, uses the heat produced during flowering to volatize a compound that attracts pollinating insects. In other, more typical plant species, AOX activity has been proposed to be involved in response to oxidative stress. There, AOX would be used to minimize the formation of reactive oxygen species by preventing the overreduction of the ETC. The pathway has drawn special interest as a target for anti-parasite therapeutics since it was shown to play a key role in the respiration of the trypanosome, better known as the causative agent of African sleeping sickness [PMID 7581322]. The alternative pathway branches from the cytochrome pathway in the inner mitochondrial membrane at the ubiquinone pool and passes electrons to a single terminal oxidase, the alternative oxidase. This protein reduces molecular oxygen to water in a single four-electron transfer step. The electron transport through the alternative oxidase from ubiquinone to water does not contribute to the transmembrane potential and wastes two of the three coupling sites that are part of the cytochrome pathway. Some energy production is nevertheless achieved through the phosphorylating potential of NADH dehydrogenase (complex I) [PMID 15012279]. Note: The existence of this pathway in poplar has been computationally predicted. A preliminary review by a curator, based on various criteria, indicates that the pathway might be relevant in poplar. Nevertheless, the existence of this pathway in poplar has not been experimentally verified. For more information on the pathway please refer to the corresponding PlantCyc pathway linked to this page.
